A KEGG organism pathway
Organism: Brevundimonas staleyi (Prokaryotes > Bacteria > Alphaproteobacteria > Brevundimonas)
Genes are placed on KEGG's reference pathway by orthology. The organism may not use every step.

## Reactions
  Palmitoyl-CoA => Hexadecanoic acid. Palmitoyl-CoA + H2O <=> CoA + Hexadecanoic acid (R01274, EC 3.1.2.-). Catalysed by acyl-CoA thioesterase: ACETK8_18885.
  Stearoyl-CoA => Oleoyl-CoA. Stearoyl-CoA + 2 Ferrocytochrome b5 + Oxygen + 2 H+ <=> Oleoyl-CoA + 2 Ferricytochrome b5 + 2 H2O (R02222, EC 1.14.19.1). Catalysed by stearoyl-CoA desaturase (Delta-9 desaturase): ACETK8_02835.
  Palmitoyl-CoA => Palmitoleoyl-CoA. Palmitoyl-CoA + 2 Ferrocytochrome b5 + Oxygen + 2 H+ <=> Palmitoleoyl-CoA + 2 Ferricytochrome b5 + 2 H2O (R12173, EC 1.14.19.1). Catalysed by stearoyl-CoA desaturase (Delta-9 desaturase): ACETK8_02835.

This pathway is Biosynthesis of unsaturated fatty acids - Brevundimonas staleyi.
KEGG pathway bsta01040
Class: Metabolism > Lipid metabolism
